Coenzyme F0 biosynthesis in Halarchaeum nitratireducens

Class: Cofactor biosynthesis. Proteins placed by automatic annotation (unreviewed entries).

Member: 7,8-didemethyl-8-hydroxy-5-deazariboflavin synthase (EC 4.3.1.32). Genes: cofG (GCM10009021_02700, A0A830G7U7)
  5-amino-5-(4-hydroxybenzyl)-6-(D-ribitylimino)-5,6-dihydrouracil + S-adenosyl-L-methionine = 7,8-didemethyl-8-hydroxy-5-deazariboflavin + 5'-deoxyadenosine + L-methionine + NH4(+) + H(+) [RHEA:55204]
